# Thiamine metabolism - Mycoplasma ovis
KEGG pathway mov00730
Organism: Mycoplasma ovis (Prokaryotes > Bacteria > Mycoplasmatota > Mycoplasma)
Derived from the reference map by orthology, which does not show that the pathway is active here.
Only part of this genome's gene assignments is listed here.
Class: Metabolism > Metabolism of cofactors and vitamins

Reactions
- Thiamin diphosphate => Thiamin triphosphate. Thiamin diphosphate + ADP <=> Thiamin triphosphate + AMP (R11319, EC 2.7.4.3). Catalysed by adenylate kinase: OVS_02555.
